Pathway: Alanine, aspartate and glutamate metabolism - Acetobacterium malicum subsp. dehalogenans
KEGG pathway amaj00250
Organism: Acetobacterium malicum subsp. dehalogenans (Prokaryotes > Bacteria > Clostridia > Acetobacterium)
Genes are placed on KEGG's reference pathway by orthology. The organism may not use every step.
Only part of this genome's gene assignments is listed here.
Class: Metabolism > Amino acid metabolism

## Reactions
* L-Glutamine => Ammonia + L-Glutamate. L-Glutamine + H2O <=> L-Glutamate + Ammonia (R00256, EC 6.3.5.5). Catalysed by carbamoyl-phosphate synthase large subunit: carB (ACIUZZ_00970); carbamoyl-phosphate synthase small subunit: carA (ACIUZZ_00965).
* L-Glutamine => Carbamoyl phosphate. 2 ATP + L-Glutamine + HCO3- + H2O <=> 2 ADP + Orthophosphate + L-Glutamate + Carbamoyl phosphate (R00575, EC 6.3.5.5). Catalysed by carbamoyl-phosphate synthase large subunit: carB; carbamoyl-phosphate synthase small subunit: carA.
* L-Glutamine => D-Glucosamine 6-phosphate. L-Glutamine + D-Fructose 6-phosphate <=> L-Glutamate + D-Glucosamine 6-phosphate (R00768, EC 2.6.1.16). Catalysed by glutamine---fructose-6-phosphate transaminase (isomerizing): glmS (ACIUZZ_06315).
* L-Glutamine => 5-Phosphoribosylamine. 5-Phosphoribosylamine + Diphosphate + L-Glutamate <=> L-Glutamine + 5-Phospho-alpha-D-ribose 1-diphosphate + H2O (R01072, EC 2.4.2.14). Catalysed by amidophosphoribosyltransferase: purF (ACIUZZ_07905).
* L-Aspartate <=> Oxaloacetate. L-Aspartate + 2-Oxoglutarate <=> Oxaloacetate + L-Glutamate (R00355, EC 2.6.1.1). Catalysed by aspartate aminotransferase: ACIUZZ_16355.
* N6-(1,2-Dicarboxyethyl)-AMP => Fumarate. N6-(1,2-Dicarboxyethyl)-AMP <=> Fumarate + AMP (R01083, EC 4.3.2.2). Catalysed by adenylosuccinate lyase: purB (ACIUZZ_09390).
* L-Aspartate => N-Carbamoyl-L-aspartate. Carbamoyl phosphate + L-Aspartate <=> Orthophosphate + N-Carbamoyl-L-aspartate (R01397, EC 2.1.3.2). Catalysed by aspartate carbamoyltransferase catalytic subunit: pyrB (ACIUZZ_07775).
* N-(L-Arginino)succinate => Fumarate. N-(L-Arginino)succinate <=> Fumarate + L-Arginine (R01086, EC 4.3.2.1). Catalysed by argininosuccinate lyase: argH (ACIUZZ_13990).
